1,6-anhydro-N-acetylmuramate degradation in Micromonospora sagamiensis

Class: Amino-sugar metabolism. Proteins placed by automatic annotation (unreviewed entries).

Member: anhydro-N-acetylmuramic acid kinase (EC 2.7.1.170). Genes: anmK (JD81_04100, A0A562WK27)
  1,6-anhydro-N-acetyl-beta-muramate + ATP + H2O = N-acetyl-D-muramate 6-phosphate + ADP + H(+) [RHEA:24952]
